Threonine and Lysine Metabolism in Streptomyces vietnamensis GIM4 0001
Subsystem of EMBL GEMs Streptomyces vietnamensis GIM4 0001, a genome-scale metabolic model of Streptomyces vietnamensis GIM4 0001. It holds 14 reactions and 24 genes.
The model file names no subsystems; reactions are grouped by the subsystem or pathway that their identifiers have in BiGG, VMH, KEGG or MetaCyc, so a group may be only a fragment of its pathway.

1. Aspartate kinase, EC 2.7.2.4
   L-Aspartate + ATP <=> 4-Phospho-L-aspartate + ADP  (cytosol)
   Genes: WP_041129938.1

2. Aspartate-semialdehyde dehydrogenase, EC 1.2.1.11
   L-Aspartate 4-semialdehyde + NADP+ + Phosphate <=> 4-Phospho-L-aspartate + H+ + NADPH  (cytosol)
   Genes: WP_041129252.1 or WP_041129937.1

3. L-allo-threonine dehydrogenase, EC 1.1.1.381
   L-Allo-threonine + NADP+ <=> L-2-Amino-3-oxobutanoate + H+ + NADPH  (cytosol)
   Genes: WP_041127313.1 or WP_041133962.1

4. Homoserine dehydrogenase (NADPH), EC 1.1.1.3
   L-Homoserine + NADP+ <=> L-Aspartate 4-semialdehyde + H+ + NADPH  (cytosol)
   Genes: WP_041131241.1

5. Dihydrodipicolinate synthase
   L-Aspartate 4-semialdehyde + Pyruvate => 2,3-Dihydrodipicolinate + H+ + 2 H2O  (cytosol)
   Genes: WP_041127536.1 or WP_041128446.1 or WP_041131545.1

6. Dihydrodipicolinate reductase (NADPH), EC 1.3.1.26
   2,3-Dihydrodipicolinate + H+ + NADPH => NADP+ + 2,3,4,5-Tetrahydrodipicolinate  (cytosol)
   Genes: WP_041131542.1

7. Tetrahydrodipicolinate succinylase, EC 2.3.1.117
   H2O + Succinyl-CoA + 2,3,4,5-Tetrahydrodipicolinate => CoA + N-Succinyl-2-L-amino-6-oxoheptanedioate  (cytosol)
   Genes: WP_041128634.1 or WP_041134011.1

8. Succinyldiaminopimelate transaminase, EC 2.6.1.17
   2-Oxoglutarate + N-Succinyl-LL-2,6-diaminoheptanedioate <=> L-Glutamate + N-Succinyl-2-L-amino-6-oxoheptanedioate  (cytosol)
   Genes: WP_041128445.1 or WP_041131087.1 or WP_052499175.1

9. Homoserine kinase, EC 2.7.1.39
   ATP + L-Homoserine => ADP + H+ + O-Phospho-L-homoserine  (cytosol)
   Genes: WP_041131243.1

10. Threonine synthase, EC 4.2.3.1
   H2O + O-Phospho-L-homoserine => Phosphate + L-Threonine  (cytosol)
   Genes: WP_041131242.1 or WP_041134103.1 or WP_052498899.1

11. Succinyl-diaminopimelate desuccinylase, EC 3.5.1.18
   H2O + N-Succinyl-LL-2,6-diaminoheptanedioate => LL-2,6-Diaminoheptanedioate + Succinate  (cytosol)
   Genes: WP_041131090.1

12. Diaminopimelate epimerase, EC 5.1.1.7
   LL-2,6-Diaminoheptanedioate <=> Meso-2,6-Diaminoheptanedioate  (cytosol)
   Genes: WP_041131596.1

13. Diaminopimelate decarboxylase, EC 4.1.1.20
   Meso-2,6-Diaminoheptanedioate + H+ => CO2 + L-Lysine  (cytosol)
   Genes: WP_041129552.1 or WP_041131240.1

14. Lysine decarboxylase, EC 4.1.1.18
   H+ + L-Lysine => 1,5-Diaminopentane + CO2  (cytosol)
   Genes: WP_041130595.1

Genes: WP_041129252.1, WP_041129937.1, WP_041129938.1, WP_041127313.1, WP_041133962.1, WP_041129552.1, WP_041131240.1, WP_041131596.1, WP_041131542.1, WP_041127536.1, WP_041128446.1, WP_041131545.1, WP_041131241.1, WP_041131243.1, WP_041130595.1, WP_041131090.1, WP_041128445.1, WP_041131087.1, WP_052499175.1, WP_041128634.1, WP_041134011.1, WP_041131242.1, WP_041134103.1, WP_052498899.1